Organism: Hordeum vulgare
Source: MapMan bin assignment (PLAZA 5.0)

Genes assigned to this bin (2):
- Horvu_MOREX_3H01G304000
- Horvu_MOREX_1H01G613600

MapMan bin: DNA damage response > nucleotide excision repair (NER) > global genome nucleotide excision repair (GG-NER) > UV-damaged DNA-binding protein (UV-DDB) heterodimer > ubiquitination complex adapter component DDB1
Identifier: 14.6.1.3.1
Parent bin: DNA damage response > nucleotide excision repair (NER) > global genome nucleotide excision repair (GG-NER) > UV-damaged DNA-binding protein (UV-DDB) heterodimer
